One subsystem of Path2Models BMID000000140835, a genome-scale metabolic model of Zea mays: 3 reactions and 10 genes.
The model assigns no subsystems; reactions are grouped by the KEGG pathway of their KEGG reaction, so a group may be only a fragment of its pathway. Arrows are two-way because the pipeline did not curate directions.

1. L-Glutamine amidohydrolase, EC 1.4.1.13, 1.4.7.1, 3.5.1.2, 3.5.1.38, 4.3.3.6, 6.3.5.4, 6.3.5.5
   H2O + L-glutamine zwitterion <=> NH4(+) + L-glutamate  (intracellular)
   Genes: LOC542401 or LOC542214 or LOC542215 or LOC542400 or LOC542401 or LOC542520 or LOC542746

2. L-glutamate:NAD+ oxidoreductase (deaminating), EC 1.4.1.2, 1.4.1.3, 1.4.1.4
   H2O + NAD(+) + L-glutamate <=> H(+) + NADH(2-) + NH4(+) + 2-oxoglutarate  (intracellular)
   Genes: LOC100193614 or LOC542220 or LOC542220 or LOC100502380 or LOC100282625

3. L-Glutamate:NADP+ oxidoreductase (deaminating), EC 1.4.1.13, 1.4.1.2, 1.4.1.3, 1.4.1.4
   H2O + NADP(+) + L-glutamate <=> H(+) + NH4(+) + 2-oxoglutarate + NADPH  (intracellular)
   Genes: LOC100193614 or LOC542220 or LOC542220 or LOC100502380 or LOC100282625

Subsystem: D-Glutamine and D-glutamate metabolism